A KEGG organism pathway
Organism: Bordetella pseudohinzii (Prokaryotes > Bacteria > Betaproteobacteria > Bordetella)
Derived from the reference map by orthology, which does not show that the pathway is active here.

Genes:
* BBN53_06645: 30S ribosomal protein S1 [K02945]
* BBN53_09030: 30S ribosomal protein S2 [K02967]
* BBN53_20540: 30S ribosomal protein S3 [K02982]
* BBN53_20405: 30S ribosomal protein S4 [K02986]
* BBN53_20440: 30S ribosomal protein S5 [K02988]
* BBN53_07370: 30S ribosomal protein S6 [K02990]
* BBN53_20590: 30S ribosomal protein S7 [K02992]
* BBN53_20455: 30S ribosomal protein S8 [K02994]
* BBN53_02710: 30S ribosomal protein S9 [K02996]
* BBN53_20575: 30S ribosomal protein S10 [K02946]
* BBN53_20410: 30S ribosomal protein S11 [K02948]
* BBN53_20595: 30S ribosomal protein S12 [K02950]
* BBN53_20415: 30S ribosomal protein S13 [K02952]
* BBN53_20460: 30S ribosomal protein S14 [K02954]
* BBN53_16390: 30S ribosomal protein S15 [K02956]
* BBN53_05320: 30S ribosomal protein S16 [K02959]
* BBN53_20525: 30S ribosomal protein S17 [K02961]
* BBN53_07380: 30S ribosomal protein S18 [K02963]
* BBN53_20550: 30S ribosomal protein S19 [K02965]
* BBN53_07820: 30S ribosomal protein S20 [K02968]
* BBN53_05420: 30S ribosomal protein S21 [K02970]
* BBN53_20650: 50S ribosomal protein L1 [K02863]
* BBN53_20555: 50S ribosomal protein L2 [K02886]
* BBN53_20570: 50S ribosomal protein L3 [K02906]
* BBN53_20565: 50S ribosomal protein L4 [K02926]
* BBN53_20465: 50S ribosomal protein L5 [K02931]
* BBN53_20450: 50S ribosomal protein L6 [K02933]
* BBN53_20640: 50S ribosomal protein L7/L12 [K02935]
* BBN53_07385: 50S ribosomal protein L9 [K02939]
* BBN53_20645: 50S ribosomal protein L10 [K02864]
* BBN53_20655: 50S ribosomal protein L11 [K02867]
* BBN53_02705: 50S ribosomal protein L13 [K02871]
* BBN53_20475: 50S ribosomal protein L14 [K02874]
* BBN53_20430: 50S ribosomal protein L15 [K02876]
* BBN53_20535: 50S ribosomal protein L16 [K02878]
* BBN53_20395: 50S ribosomal protein L17 [K02879]
* BBN53_20445: 50S ribosomal protein L18 [K02881]
* BBN53_06770: 50S ribosomal protein L19 [K02884]
* BBN53_08015: 50S ribosomal protein L20 [K02887]
* BBN53_19210: 50S ribosomal protein L21 [K02888]
* BBN53_20545: 50S ribosomal protein L22 [K02890]
* BBN53_20560: 50S ribosomal protein L23 [K02892]
* BBN53_20470: 50S ribosomal protein L24 [K02895]
* BBN53_18045: 50S ribosomal protein L25/general stress protein Ctc [K02897]
* BBN53_19215: 50S ribosomal protein L27 [K02899]
* BBN53_05030: 50S ribosomal protein L28 [K02902]
* BBN53_20530: 50S ribosomal protein L29 [K02904]
* BBN53_20435: 50S ribosomal protein L30 [K02907]
* BBN53_14980: 50S ribosomal protein L31 [K02909]
* BBN53_05930: 50S ribosomal protein L32 [K02911]
* BBN53_05025: 50S ribosomal protein L33 [K02913]
* BBN53_20815: 50S ribosomal protein L34 [K02914]
* BBN53_08010: 50S ribosomal protein L35 [K02916]
* BBN53_09870: 50S ribosomal protein L36 [K02919]
* BBN53_03250: 16S ribosomal RNA [K01977]
* BBN53_03265: 23S ribosomal RNA [K01980]
* rrf (BBN53_03270): 5S ribosomal RNA [K01985]

The pathway described above: Ribosome - Bordetella pseudohinzii
KEGG pathway bpdz03010
Class: Genetic Information Processing > Translation
